Starch and sucrose metabolism - Streptomyces rapamycinicus
KEGG pathway src00500
Organism: Streptomyces rapamycinicus (Prokaryotes > Bacteria > Actinomycetota > Streptomyces)
Projected from a reference pathway through KEGG orthologs, so not all of it need apply to this organism.
Class: Metabolism > Carbohydrate metabolism

## Trehalose biosynthesis, D-glucose-1P => trehalose (module M00565, partly present)
1) D-Glucose 1-phosphate => ADP-glucose. Reaction R00948. No gene is listed for this step.
2) ADP-glucose => Amylose. Reaction R02421. No gene is listed for this step.
3) Amylose <=> Starch (R02110, EC 2.4.1.18). Catalysed by 1,4-alpha-glucan branching enzyme: M271_16695.
4) Starch => Maltodextrin. Starch + n H2O <=> (n+1) Maltodextrin (R11261, EC 3.2.1.68). Catalysed by isoamylase: M271_14100.
5) Maltodextrin <=> 1-alpha-D-[(1->4)-alpha-D-Glucosyl](n-1)-alpha-D-glucopyranoside (R01824, EC 5.4.99.15). Catalysed by (1->4)-alpha-D-glucan 1-alpha-D-glucosylmutase: M271_14120.
6) 1-alpha-D-[(1->4)-alpha-D-Glucosyl](n-1)-alpha-D-glucopyranoside => alpha,alpha-Trehalose. 1-alpha-D-[(1->4)-alpha-D-Glucosyl](n-1)-alpha-D-glucopyranoside + H2O <=> alpha,alpha-Trehalose + Maltodextrin (R11256, EC 3.2.1.141). Catalysed by maltooligosyltrehalose trehalohydrolase: M271_14135.

## Further reactions
* D-Glucose 1-phosphate => UDP-glucose. UTP + D-Glucose 1-phosphate <=> Diphosphate + UDP-glucose (R00289, EC 2.7.7.9). Catalysed by UTP--glucose-1-phosphate uridylyltransferase: M271_19935.
* Starch => D-Glucose 1-phosphate. Starch + Orthophosphate <=> Amylose + D-Glucose 1-phosphate (R02111, EC 2.4.1.1). Catalysed by glycogen phosphorylase: M271_16650; 4-alpha-glucanotransferase: M271_31970; pullulanase: M271_35285.
* D-Glucose 1-phosphate => CDP-glucose. CTP + D-Glucose 1-phosphate <=> Diphosphate + CDP-glucose (R00956, EC 2.7.7.33). Catalysed by glucose-1-phosphate cytidylyltransferase: M271_40895.
* D-Glucose => D-Glucose 6-phosphate. ATP + D-Glucose <=> ADP + D-Glucose 6-phosphate (R00299, EC 2.7.1.2). Catalysed by glucokinase: M271_13495, M271_27815, M271_35710, M271_43040.
* D-Glucose 6-phosphate <=> D-Fructose 6-phosphate (R00771, EC 5.3.1.9). Catalysed by glucose-6-phosphate isomerase: pgi (M271_36645); glucose-6-phosphate isomerase, archaeal: M271_42445.
* UDP-glucose + D-Glucose 6-phosphate => alpha,alpha'-Trehalose 6-phosphate. UDP-glucose + alpha-D-Glucose 6-phosphate <=> UDP + alpha,alpha'-Trehalose 6-phosphate (R02737, EC 2.4.1.15). Catalysed by trehalose 6-phosphate synthase: M271_27835.
* alpha,alpha'-Trehalose 6-phosphate => alpha,alpha-Trehalose. alpha,alpha'-Trehalose 6-phosphate + H2O <=> alpha,alpha-Trehalose + Orthophosphate (R02778, EC 3.1.3.12). Catalysed by trehalose 6-phosphate phosphatase: M271_27830.
* alpha,alpha-Trehalose => alpha,alpha'-Trehalose 6-phosphate. alpha,alpha-Trehalose + Protein N(pi)-phospho-L-histidine <=> alpha,alpha'-Trehalose 6-phosphate + Protein histidine (R02780, EC 2.7.1.201). Catalysed by sugar PTS system EIIA component: M271_43715.
* alpha-Maltose 1-phosphate => Amylose. alpha-Maltose 1-phosphate + Amylose(n) <=> Orthophosphate + Amylose(n+2) (R09994, EC 2.4.99.16). Catalysed by starch synthase (maltosyl-transferring): M271_16675.
* Cellulose => Cellobiose. Cellulose + H2O <=> Cellulose + Cellobiose (R02886, EC 3.2.1.91). Catalysed by cellulose 1,4-beta-cellobiosidase: M271_31000.
* Cellobiose => D-Glucose. Cellobiose + H2O <=> 2 D-Glucose (R00306, EC 3.2.1.21). Catalysed by beta-glucosidase: M271_06030, M271_08975, M271_15525, M271_33345, M271_46530; beta-glucosidase: M271_06110, M271_30940.
* 6-Phospho-beta-D-glucosyl-(1,4)-D-glucose => D-Glucose 6-phosphate + D-Glucose. 6-Phospho-beta-D-glucosyl-(1,4)-D-glucose + H2O <=> D-Glucose + D-Glucose 6-phosphate (R00839, EC 3.2.1.86). Catalysed by 6-phospho-beta-glucosidase: M271_07045, M271_31920, M271_33150, M271_41875.
* Cellulose => Cellodextrin. Cellulose + H2O <=> Cellulose + Cellodextrin (R11307, EC 3.2.1.4). Catalysed by endoglucanase: M271_02410, M271_06900, M271_08970, M271_13690, M271_16150, M271_26960, M271_26970, M271_30455, M271_31005, M271_38155, M271_45165.
* Cellodextrin => Cellobiose + D-Glucose. Cellodextrin + (n-2) H2O <=> (n-2) D-Glucose + Cellobiose (R02887, EC 3.2.1.21). Catalysed by beta-glucosidase: M271_06030, M271_08975, M271_15525, M271_33345, M271_46530; beta-glucosidase: M271_06110, M271_30940.
* Cellodextrin <=> Cellobiose (R11308, EC 3.2.1.4, 3.2.1.91). Catalysed by endoglucanase: M271_02410, M271_06900, M271_08970, M271_13690, M271_16150, M271_26960, M271_26970, M271_30455, M271_31005, M271_38155, M271_45165; cellulose 1,4-beta-cellobiosidase: M271_31000.
* Starch <=> Dextrin + Maltose (R02112, EC 3.2.1.1). Catalysed by alpha-amylase: M271_35280; maltose alpha-D-glucosyltransferase / alpha-amylase: M271_16680.
* Maltose => D-Glucose. Maltose + H2O <=> 2 D-Glucose (R00028, EC 3.2.1.20). Catalysed by alpha-glucosidase: M271_03880, M271_13245, M271_34210, M271_35240, M271_45175.
* Maltose <=> alpha,alpha-Trehalose (R01557, EC 5.4.99.16). Catalysed by maltose alpha-D-glucosyltransferase / alpha-amylase: M271_16680.
* Maltose => Maltose 6'-phosphate. Protein N(pi)-phospho-L-histidine + Maltose <=> Protein histidine + Maltose 6'-phosphate (R04111, EC 2.7.1.208). Catalysed by sugar PTS system EIIA component: M271_43715.
* Maltose => D-Glucose + Amylose. Amylose + n D-Glucose <=> n Maltose (R05196, EC 2.4.1.25). Catalysed by 4-alpha-glucanotransferase: M271_31970.
* Maltose => alpha-Maltose 1-phosphate. ATP + Maltose <=> ADP + alpha-Maltose 1-phosphate (R09945, EC 2.7.1.175). Catalysed by maltokinase: M271_16685.
* Maltodextrin => Maltose. Maltodextrin + H2O <=> Maltose (R11262, EC 3.2.1.1). Catalysed by alpha-amylase: M271_35280; maltose alpha-D-glucosyltransferase / alpha-amylase: M271_16680.
* Sucrose => D-Glucose + D-Fructose. Sucrose + H2O <=> D-Fructose + D-Glucose (R00801, EC 3.2.1.20). Catalysed by alpha-glucosidase: M271_03880, M271_13245, M271_34210, M271_35240, M271_45175.
* D-Fructose => D-Fructose 6-phosphate. ATP + D-Fructose <=> ADP + D-Fructose 6-phosphate (R00760, EC 2.7.1.4). Catalysed by fructokinase: M271_36580.
* beta-D-Glucoside => D-Glucose. beta-D-Glucoside + H2O <=> D-Glucose + ROH (R03527, EC 3.2.1.21). Catalysed by beta-glucosidase: M271_06030, M271_08975, M271_15525, M271_33345, M271_46530; beta-glucosidase: M271_06110, M271_30940.
